EMBL GEMs Pelagicola litorisediminis CECT 8287: Fatty Acid Degradation
Organism: Pelagicola litorisediminis CECT 8287
3 reactions and 5 genes.
The model file names no subsystems; reactions are grouped by the subsystem or pathway that their identifiers have in BiGG, VMH, KEGG or MetaCyc, so a group may be only a fragment of its pathway.

1. Acyl-CoA dehydrogenase (butanoyl-CoA) (ACOAD1), EC 1.3.99.2
   Crotonoyl-CoA + H+ + NADH -> Butanoyl-CoA + NAD+  (cytosol)
   Genes: WP_085893003.1 or WP_085893322.1

2. Acyl-CoA dehydrogenase (hexanoyl-CoA) (ACOAD2), EC 1.3.1.44
   H+ + Trans-Hex-2-enoyl-CoA + NADH -> Hexanoyl-CoA (n-C6:0CoA) + NAD+  (cytosol)
   Genes: WP_085893322.1

3. Fatty acid  CoA ligase  tetradecanoate (FACOAL140)
   ATP + CoA + Tetradecanoate (n-C14:0) -> AMP + Diphosphate + Tetradecanoyl-CoA (n-C14:0CoA)  (cytosol)
   Genes: WP_085890928.1 or WP_085892198.1 or WP_085893073.1